Glycosylphosphatidylinositol-anchor biosynthesis in Kribbella pratensis

Class: Glycolipid biosynthesis. Proteins placed by automatic annotation (unreviewed entries).

Other members. Genes: EV653_5532 (A0A4R8C698)
